Xylene degradation in Nocardia concava NBRC 100430
Subsystem of 1206741.4 (emmamglass/ProbioticsAndWomensHealth), a genome-scale metabolic model of Nocardia concava NBRC 100430. It holds 7 reactions and 14 genes.
The model file names no subsystems; reactions are grouped by the subsystem or pathway that their identifiers have in BiGG, VMH, KEGG or MetaCyc, so a group may be only a fragment of its pathway.
Gene identifiers with a prefix, such as nsr:NS506_07194, appear to be sequence matches in KEGG and can belong to other species.

1. 4-Methylbenzyl alcohol:NAD+ oxidoreductase (rxn03594_c), EC 1.1.1.90
   4-Tolylcarbinol + NAD <=> p-Tolualdehyde + NADH + H+  (cytosol)
   Genes: nsr:NS506_07194 or mche:BB28_15580

2. rxn03650 (rxn03650_c), EC 1.1.1.90
   2-Methylbenzyl alcohol + NAD <=> o-Tolualdehyde + NADH + H+  (cytosol)
   Genes: nsr:NS506_07194 or mche:BB28_15580

3. Benzyl alcohol dehydrogenase (rxn03649_c), EC 1.1.1.90
   3-methylbenzylalcohol + NAD <=> m-Tolualdehyde + NADH + H+  (cytosol)
   Genes: nsr:NS506_07194 or mche:BB28_15580

4. 4-Methylcatechol:oxygen 2,3-oxidoreductase(decyclizing) (rxn03607_c), EC 1.13.11.2
   O2 + 4-Methylcatechol => 2-Hydroxy-5-methyl-cis,cis-muconic semialdehyde + H+  (cytosol)
   Genes: reu:Reut_B5807 or chit:FW415_03545 or fri:FraEuI1c_6011

5. 2-Hydroxy-5-methyl-cis,cis-muconic-semialdehyde formylhydrolase (rxn04096_c), EC 3.7.1.9
   H2O + 2-Hydroxy-5-methyl-cis,cis-muconic semialdehyde => 2-Hydroxy-cis-hex-2,4-dienoate + Formate + H+  (cytosol)
   Genes: pat:Patl_0074 or say:TPY_0645 or aeh:Mlg_2456 or paut:Pdca_36310 or rav:AAT18_00600

6. 3-Methylcatechol:oxygen 2,3-oxidoreductase(decyclizing) (rxn02861_c), EC 1.13.11.2
   O2 + 3-Methylcatechol => 2-Hydroxy-6-oxo-hept-2,4-dienoate + H+  (cytosol)
   Genes: reu:Reut_B5807 or chit:FW415_03545 or fri:FraEuI1c_6011

7. 2-Hydroxy-5-Methyl-Cis,Cis-Muconate 2-Oxo-5-Methyl-Cis-Muconate Isomerase (rxn03690_c), EC 5.3.2.-
   2-Hydroxy-5-methyl-cis,cis-muconate <=> 2-Oxo-5-methyl-cis-muconate  (cytosol)
   Genes: nsr:NS506_03947 or nsr:NS506_07716 or ase:ACPL_4254 or rid:RIdsm_03311

Genes: nsr:NS506_07194, mche:BB28_15580, reu:Reut_B5807, chit:FW415_03545, fri:FraEuI1c_6011, pat:Patl_0074, say:TPY_0645, aeh:Mlg_2456, paut:Pdca_36310, rav:AAT18_00600, nsr:NS506_03947, nsr:NS506_07716, ase:ACPL_4254, rid:RIdsm_03311